One subsystem of EMBL GEMs Paracoccus aminovorans HPD 2, a genome-scale metabolic model of Paracoccus aminovorans HPD 2: 6 reactions.
The model file names no subsystems; reactions are grouped by the subsystem or pathway that their identifiers have in BiGG, VMH, KEGG or MetaCyc, so a group may be only a fragment of its pathway.

1. Palmitoyl CoA desaturase  n C160CoA   n C161CoA, EC 1.14.19.1
   H+ + Nicotinamide adenine dinucleotide phosphate - reduced + O2 + Palmitoyl-CoA (n-C16:0CoA) => 2 H2O + Hexadecenoyl-CoA (n-C16:1CoA) + Nicotinamide adenine dinucleotide phosphate  (cytosol)

2. Fatty acid oxidation (tetradecanoate)
   ATP + 7 Coenzyme A + 6 Flavin adenine dinucleotide oxidized + 6 H2O + 6 Nicotinamide adenine dinucleotide + Tetradecanoate (n-C14:0) => 7 Acetyl-CoA + AMP + 6 Flavin adenine dinucleotide reduced + 6 H+ + 6 Nicotinamide adenine dinucleotide - reduced + Diphosphate  (cytosol)

3. PLIPA1E160, EC 3.1.1.32
   H2O + Phosphatidylethanolamine (dihexadecanoyl, n-C16:0) => 2-Acyl-sn-glycero-3-phosphoethanolamine (n-C16:0) + H+ + Hexadecanoate (n-C16:0)  (cytosol)

4. PLIPA1E180, EC 3.1.1.32
   H2O + Phosphatidylethanolamine (dioctadecanoyl, n-C18:0) => 2-Acyl-sn-glycero-3-phosphoethanolamine (n-C18:0) + H+ + Octadecanoate (n-C18:0)  (cytosol)

5. Fatty acid oxidation (octadecanoate)
   ATP + 9 Coenzyme A + 8 Flavin adenine dinucleotide oxidized + 8 H2O + 8 Nicotinamide adenine dinucleotide + Octadecanoate (n-C18:0) => 9 Acetyl-CoA + AMP + 8 Flavin adenine dinucleotide reduced + 8 H+ + 8 Nicotinamide adenine dinucleotide - reduced + Diphosphate  (cytosol)

6. FAS200
   3 H+ + Malonyl-CoA + 2 Nicotinamide adenine dinucleotide phosphate - reduced + Octadecanoate (n-C18:0) => CO2 + Coenzyme A + H2O + 2 Nicotinamide adenine dinucleotide phosphate + Arachidic acid  (cytosol)

Subsystem: Fatty Acid Metabolism